One subsystem of Path2Models BMID000000141163, a genome-scale metabolic model of Serratia plymuthica (strain AS9): 3 reactions and 4 genes.
The model assigns no subsystems; reactions are grouped by the KEGG pathway of their KEGG reaction, so a group may be only a fragment of its pathway. Arrows are two-way because the pipeline did not curate directions.

1. L-Valine:2-oxoglutarate aminotransferase, EC 2.6.1.42, 2.6.1.6
   3-methyl-2-oxobutanoate + L-glutamate <=> L-valine zwitterion + 2-oxoglutarate  (intracellular)
   Genes: SERAS9_RS21450 [SerAS9_4297] or ilvE [SerAS9_4851] or SERAS9_RS00065 [SerAS9_0013] or SERAS9_RS17500 [SerAS9_3508]

2. L-Isoleucine:2-oxoglutarate aminotransferase, EC 2.6.1.42, 2.6.1.67
   2-oxoglutarate + L-isoleucine zwitterion <=> (S)-3-methyl-2-oxovalerate + L-glutamate  (intracellular)
   Genes: SERAS9_RS21450 [SerAS9_4297] or ilvE [SerAS9_4851]

3. L-Leucine:2-oxoglutarate aminotransferase, EC 2.6.1.42, 2.6.1.6, 2.6.1.67
   4-methyl-2-oxopentanoate + L-glutamate <=> L-leucine zwitterion + 2-oxoglutarate  (intracellular)
   Genes: SERAS9_RS21450 [SerAS9_4297] or ilvE [SerAS9_4851]

Genes: SERAS9_RS21450, ilvE, SERAS9_RS00065, SERAS9_RS17500

Subsystem: Glucosinolate biosynthesis